One subsystem of EMBL GEMs Bosea vaviloviae SD260, a genome-scale metabolic model of Bosea vaviloviae SD260: 18 reactions and 20 genes.
The model file names no subsystems; reactions are grouped by the subsystem or pathway that their identifiers have in BiGG, VMH, KEGG or MetaCyc, so a group may be only a fragment of its pathway.

reaction | equation | compartment | EC | gene rule | PMID
Enolase | D-Glycerate 2-phosphate <-> H2O + Phosphoenolpyruvate | cytosol | 4.2.1.11 | WP_054208716.1 | -
Pyruvate kinase | ADP + H+ + Phosphoenolpyruvate -> ATP + Pyruvate | cytosol | 2.7.1.40 | WP_054208016.1 or WP_054210172.1 | -
Pyruvate-ferredoxin oxidoreductase | Coenzyme A + Pyruvate + 2 Oxidized ferredoxin -> Acetyl-CoA + CO2 + H+ + 2 Reduced ferredoxin | cytosol | 1.2.7.1, 1.2.7.11 | - | -
Fructose-bisphosphate aldolase | D-Fructose 1,6-bisphosphate <-> Dihydroxyacetone phosphate + Glyceraldehyde 3-phosphate | cytosol | 4.1.2.13 | WP_054208506.1 | -
Triose-phosphate isomerase | Dihydroxyacetone phosphate <-> Glyceraldehyde 3-phosphate | cytosol | 5.3.1.1 | WP_054208504.1 or WP_054211259.1 | -
Glyceraldehyde-3-phosphate dehydrogenase | Glyceraldehyde 3-phosphate + Nicotinamide adenine dinucleotide + Phosphate <-> 3-Phospho-D-glyceroyl phosphate + H+ + Nicotinamide adenine dinucleotide - reduced | cytosol | 1.2.1.59 | WP_054208502.1 or WP_054210656.1 | -
Phosphoglycerate kinase | 3-Phospho-D-glycerate + ATP <-> 3-Phospho-D-glyceroyl phosphate + ADP | cytosol | 2.7.2.3 | WP_054208504.1 | -
Fructose-bisphosphatase | D-Fructose 1,6-bisphosphate + H2O -> D-Fructose 6-phosphate + Phosphate | cytosol | 3.1.3.11 | WP_054208891.1 | -
Glycine-cleavage complex | Nicotinamide adenine dinucleotide + Dihydrolipolprotein -> H+ + Nicotinamide adenine dinucleotide - reduced + Lipoylprotein | cytosol | 1.8.1.4 | WP_054212117.1 | -
Hexokinase (D-glucose:ATP) | ATP + D-Glucose -> ADP + D-Glucose 6-phosphate + H+ | cytosol | 2.7.1.2 | WP_054209777.1 | -
PEPCK re | GTP + Oxaloacetate -> CO2 + GDP + Phosphoenolpyruvate | cytosol | 4.1.1.32 | WP_054210229.1 | -
Phosphoglycerate mutase | D-Glycerate 2-phosphate <-> 3-Phospho-D-glycerate | cytosol | 5.4.2.12 | WP_054208368.1 or WP_054208470.1 or WP_054210857.1 | -
1,4-alpha-glucan branching enzyme (glycogen -> bglycogen) | Glycogen -> Branching glycogen | cytosol | 2.4.1.18 | WP_054207417.1 | -
Glycogen phosphorylase | Branching glycogen + Phosphate -> D-Glucose 1-phosphate | cytosol | 2.4.1.1 | WP_054207284.1 | -
Glucose-1-phosphate adenylyltransferase | ATP + D-Glucose 1-phosphate + H+ -> ADPglucose + Diphosphate | cytosol | 2.7.7.27 | WP_054210940.1 | -
Glycogen synthase (ADPGlc) | ADPglucose -> ADP + Glycogen + H+ | cytosol | 2.4.1.21 | WP_082364893.1 | -
Glycogen phosphorylase | Glycogen + Phosphate -> D-Glucose 1-phosphate | cytosol | - | WP_054207284.1 | -
Glycogen debranching enzyme (bglycogen -> glycogen) | Branching glycogen -> Glycogen | cytosol | 2.4.1.18 | WP_054207179.1 | -

Genes: WP_054208716.1, WP_054208506.1, WP_054208891.1, WP_054208502.1, WP_054210656.1, WP_054212117.1, WP_054207417.1, WP_054207284.1, WP_082364893.1, WP_054207179.1, WP_054210940.1, WP_054209777.1, WP_054210229.1, WP_054208504.1, WP_054208368.1, WP_054208470.1, WP_054210857.1, WP_054208016.1, WP_054210172.1, WP_054211259.1

Subsystem: Glycolysis / Gluconeogenesis